A KEGG organism pathway
Organism: Methylomonas rapida (Prokaryotes > Bacteria > other Gammaproteobacteria > Methylomonas)
Derived from the reference map by orthology, which does not show that the pathway is active here.
Only part of this genome's gene assignments is listed here.

Genes
  sbcB (NM686_011190): exodeoxyribonuclease I [K01141; EC 3.1.11.1]
  NM686_009875: helix-hairpin-helix domain-containing protein [K01972; EC 6.5.1.2]
  dnaE (NM686_009085): DNA polymerase III subunit alpha [K02337; EC 2.7.7.7]
  dnaN (NM686_000010): DNA polymerase III subunit beta [K02338; EC 2.7.7.7]
  holA (NM686_009440): DNA polymerase III subunit delta [K02340; EC 2.7.7.7]
  dnaX (NM686_005155): DNA polymerase III subunit gamma/tau [K02343; EC 2.7.7.7]
  mutS (NM686_005380): DNA mismatch repair protein MutS [K03555]
  mutL (NM686_010405): DNA mismatch repair protein MutL [K03572]
  xseA (NM686_016310): exodeoxyribonuclease VII large subunit [K03601; EC 3.1.11.6]
  uvrD (NM686_017015): ATP-dependent DNA helicase UvrD/PcrA/SRS2 [K03657; EC 5.6.2.4]
  recJ (NM686_011130): single-stranded-DNA-specific exonuclease [K07462; EC 3.1.-.-]

This pathway is Mismatch repair - Methylomonas rapida.
KEGG pathway mrp03430
Class: Genetic Information Processing > Replication and repair
